# One carbon pool by folate - Lancefieldella parvula
KEGG pathway apv00670
Organism: Lancefieldella parvula (Prokaryotes > Bacteria > Actinomycetota > Lancefieldella)
Genes are placed on KEGG's reference pathway by orthology. The organism may not use every step.
Class: Metabolism > Metabolism of cofactors and vitamins

C1-unit interconversion, prokaryotes (module M00140, partly present)
1) Tetrahydrofolate <=> 5,10-Methylenetetrahydrofolate. Reaction R00945. No gene is listed for this step.
2) 5,10-Methylenetetrahydrofolate <=> 5,10-Methenyltetrahydrofolate. 5,10-Methylenetetrahydrofolate + NADP+ <=> 5,10-Methenyltetrahydrofolate + NADPH (R01220, EC 1.5.1.5). Catalysed by methylenetetrahydrofolate dehydrogenase (NADP+) / methenyltetrahydrofolate cyclohydrolase: Apar_0623.
3) 5,10-Methenyltetrahydrofolate <=> 10-Formyltetrahydrofolate. 5,10-Methenyltetrahydrofolate + H2O <=> 10-Formyltetrahydrofolate + H+ (R01655, EC 3.5.4.9). Catalysed by methylenetetrahydrofolate dehydrogenase (NADP+) / methenyltetrahydrofolate cyclohydrolase: Apar_0623; methenyltetrahydrofolate cyclohydrolase: Apar_0622.
4) 10-Formyltetrahydrofolate <=> Tetrahydrofolate. Tetrahydrofolate + Formate + ATP <=> ADP + Orthophosphate + 10-Formyltetrahydrofolate (R00943, EC 6.3.4.3). Catalysed by formate--tetrahydrofolate ligase: Apar_0621.

Further reactions
  5,10-Methylenetetrahydrofolate <=> Dihydrofolate. dUMP + 5,10-Methylenetetrahydrofolate <=> Dihydrofolate + dTMP (R02101, EC 2.1.1.45). Catalysed by thymidylate synthase: Apar_0632.
  Dihydrofolate <=> Tetrahydrofolate. Tetrahydrofolate + NAD+ <=> Dihydrofolate + NADH + H+ (R00936, EC 1.5.1.3). Catalysed by dihydrofolate reductase: Apar_0631.
  Dihydrofolate <=> Tetrahydrofolate. Tetrahydrofolate + NADP+ <=> Dihydrofolate + NADPH + H+ (R00939, EC 1.5.1.3). Catalysed by dihydrofolate reductase: Apar_0631.
  Folinic acid => 5,10-Methenyltetrahydrofolate. ATP + Folinic acid + H+ <=> ADP + Orthophosphate + 5,10-Methenyltetrahydrofolate (R02301, EC 6.3.3.2). Catalysed by 5-formyltetrahydrofolate cyclo-ligase: Apar_0658.
  5,10-Methenyltetrahydrofolate => Tetrahydrofolate. 5'-Phosphoribosylglycinamide + 5,10-Methenyltetrahydrofolate + H2O <=> 5'-Phosphoribosyl-N-formylglycinamide + Tetrahydrofolate (R04326, EC 2.1.2.2). Catalysed by phosphoribosylglycinamide formyltransferase 1: Apar_0035.
  10-Formyltetrahydrofolate => Tetrahydrofolate. L-Methionyl-tRNA + 10-Formyltetrahydrofolate <=> Tetrahydrofolate + N-Formylmethionyl-tRNA (R03940, EC 2.1.2.9). Catalysed by methionyl-tRNA formyltransferase: Apar_0867.
  10-Formyltetrahydrofolate <=> Tetrahydrofolate. 10-Formyltetrahydrofolate + 5'-Phosphoribosylglycinamide <=> Tetrahydrofolate + 5'-Phosphoribosyl-N-formylglycinamide (R04325, EC 2.1.2.2). Catalysed by phosphoribosylglycinamide formyltransferase 1: Apar_0035.
  10-Formyltetrahydrofolate <=> Tetrahydrofolate. 10-Formyltetrahydrofolate + 1-(5'-Phosphoribosyl)-5-amino-4-imidazolecarboxamide <=> Tetrahydrofolate + 1-(5'-Phosphoribosyl)-5-formamido-4-imidazolecarboxamide (R04560, EC 2.1.2.3). Catalysed by phosphoribosylaminoimidazolecarboxamide formyltransferase / IMP cyclohydrolase: Apar_1330.
  Folate => Tetrahydrofolate. Tetrahydrofolate + 2 NAD+ <=> Folate + 2 NADH + 2 H+ (R00937, EC 1.5.1.3). Catalysed by dihydrofolate reductase: Apar_0631.
  Folate => Tetrahydrofolate. Tetrahydrofolate + 2 NADP+ <=> Folate + 2 NADPH + 2 H+ (R00940, EC 1.5.1.3). Catalysed by dihydrofolate reductase: Apar_0631.
  Folate <=> Dihydrofolate. Dihydrofolate + NAD+ <=> Folate + NADH + H+ (R02235, EC 1.5.1.3). Catalysed by dihydrofolate reductase: Apar_0631.
  Folate <=> Dihydrofolate. Dihydrofolate + NADP+ <=> Folate + NADPH + H+ (R02236, EC 1.5.1.3). Catalysed by dihydrofolate reductase: Apar_0631.
